Target: PARVG
Organism: Homo sapiens
Evidence: text mining, prediction, high-throughput screens or automatic expansion of pathway diagrams; not curated as such by hand
Identifier: Q9HBI0
Protein name: Gamma-parvin

Text-mined or predicted regulation:
1. Transcription factors without a cited paper, each regulates transcription of PARVG: EP300, MAX, NANOG [ENCODE-distal]; RFX5 [ENCODE-proximal]; SOX2 [HOCOMOCO, PAZAR, DoRothEA confidence C]; STAT1 [PAZAR, DoRothEA confidence D]; ZNF207 [ReMap, DoRothEA confidence D]